L-threonine degradation via oxydo-reductase pathway in Hymenobacter daecheongensis DSM 21074

Class: Amino-acid degradation. Proteins placed by automatic annotation (unreviewed entries).

Sub-pathway: glycine from L-threonine
Step 2 of 2: glycine C-acetyltransferase (EC 2.3.1.29). Genes: kbl (SAMN02745146_3022, A0A1M6IYT6)
  glycine + acetyl-CoA = (2S)-2-amino-3-oxobutanoate + CoA [RHEA:20736]
